L-threonine biosynthesis in Kangsaoukella pontilimi

Class: Amino-acid biosynthesis. Proteins placed by automatic annotation (unreviewed entries).

Sub-pathway: L-threonine from L-aspartate
Step 1 of 5: aspartate kinase (EC 2.7.2.4). Genes: GQ651_00960 (A0A7C9IQJ4)
  L-aspartate + ATP = 4-phospho-L-aspartate + ADP [RHEA:23776]
Step 2 of 5: aspartate-semialdehyde dehydrogenase (EC 1.2.1.11). Genes: asd (GQ651_16205, A0A7C9IQL6)
  L-aspartate 4-semialdehyde + phosphate + NADP(+) = 4-phospho-L-aspartate + NADPH + H(+) [RHEA:24284]
Step 5 of 5: threonine synthase (EC 4.2.3.1). Genes: GQ651_13000 (A0A7C9IH42)
  O-phospho-L-homoserine + H2O = L-threonine + phosphate [RHEA:10840]

Not placed at a step:
Other members. Genes: GQ651_09105 (A0A7C9IHX4)
